Organism: Comamonas flocculans. Proteins placed by automatic annotation (unreviewed entries).

Sub-pathway: L-cysteine from L-serine
Step 2 of 2: cysteine synthase (EC 2.5.1.47). Genes: cysM (FOZ74_00025, A0A5B8RPH1)
  O-acetyl-L-serine + hydrogen sulfide = L-cysteine + acetate [RHEA:14829]

Pathway: L-cysteine biosynthesis (amino-acid biosynthesis) in Comamonas flocculans.
